UDP-N-acetyl-alpha-D-glucosamine biosynthesis in Callipepla squamata

Class: Nucleotide-sugar biosynthesis. Proteins placed by automatic annotation (unreviewed entries).

Sub-pathway: N-acetyl-alpha-D-glucosamine 1-phosphate from alpha-D-glucosamine 6-phosphate (route I)
Step 1 of 2: glucosamine-phosphate N-acetyltransferase (EC 2.3.1.4). Genes: ASZ78_001698 (A0A226N999)
  D-glucosamine 6-phosphate + acetyl-CoA = N-acetyl-D-glucosamine 6-phosphate + CoA + H(+) [RHEA:10292]
Step 2 of 2: phosphoacetylglucosamine mutase (EC 5.4.2.3). Genes: ASZ78_016072 (A0A226NEV3)
  N-acetyl-alpha-D-glucosamine 1-phosphate = N-acetyl-D-glucosamine 6-phosphate [RHEA:23804]
